DTDP-L-rhamnose biosynthesis in Klenkia soli

Class: Carbohydrate biosynthesis. Proteins placed by automatic annotation (unreviewed entries).

Other members. Genes: SAMN05660199_01375 (A0A1H0H8V4)
